Organism: Oropetium thomaeum
Source: MapMan bin assignment (PLAZA 5.0)

Genes assigned to this bin (1):
- Ot_Chr9_g23178

MapMan bin: Cellular respiration > oxidative phosphorylation > NADH dehydrogenase complex > non-core modules > component NduFS6
Identifier: 2.4.1.4.5
Parent bin: Cellular respiration > oxidative phosphorylation > NADH dehydrogenase complex > non-core modules
